# Galactose metabolism - Physcomitrium patens (spreading earthmoss)
KEGG pathway ppp00052
Organism: Physcomitrium patens (spreading earthmoss) (Eukaryotes > Plants > other Land plants > Mosses)
Genes are placed on KEGG's reference pathway by orthology. The organism may not use every step.
Class: Metabolism > Carbohydrate metabolism

Galactose degradation, Leloir pathway, galactose => alpha-D-glucose-1P (module M00632, partly present):
Step 1: D-Galactose <=> alpha-D-Galactose (R10619, EC 5.1.3.3). Catalysed by aldose 1-epimerase: 112287637.
Step 2: alpha-D-Galactose => alpha-D-Galactose 1-phosphate. Reaction R01092. No gene is listed for this step.
Step 3: alpha-D-Galactose 1-phosphate + UDP-glucose <=> UDP-alpha-D-galactose + D-Glucose 1-phosphate. UDP-glucose + alpha-D-Galactose 1-phosphate <=> D-Glucose 1-phosphate + UDP-alpha-D-galactose (R00955, EC 2.7.7.12). Catalysed by UDPglucose--hexose-1-phosphate uridylyltransferase: 112294130.
Step 4: UDP-alpha-D-galactose <=> UDP-glucose. UDP-glucose <=> UDP-alpha-D-galactose (R00291, EC 5.1.3.2). Catalysed by UDP-glucose 4-epimerase: 112273063, 112276884, 112280577, 112285445, 112290482.

Further reactions:
* D-Tagatose 6-phosphate <=> D-Tagatose 1,6-bisphosphate. D-Tagatose 6-phosphate + ATP <=> D-Tagatose 1,6-bisphosphate + ADP (R03236, EC 2.7.1.11). Catalysed by 6-phosphofructokinase 1: 112273596, 112283154, 112286176, 112286560, 112286452, 112288805, 112291863, 112293526.
* D-Tagatose 6-phosphate <=> D-Tagatose 1,6-bisphosphate. CTP + D-Tagatose 6-phosphate <=> CDP + D-Tagatose 1,6-bisphosphate (R03237, EC 2.7.1.11). Catalysed by 6-phosphofructokinase 1: 112273596, 112283154, 112286176, 112286560, 112286452, 112288805, 112291863, 112293526.
* D-Tagatose 6-phosphate <=> D-Tagatose 1,6-bisphosphate. UTP + D-Tagatose 6-phosphate <=> UDP + D-Tagatose 1,6-bisphosphate (R03238, EC 2.7.1.11). Catalysed by 6-phosphofructokinase 1: 112273596, 112283154, 112286176, 112286560, 112286452, 112288805, 112291863, 112293526.
* D-Tagatose 6-phosphate <=> D-Tagatose 1,6-bisphosphate. ITP + D-Tagatose 6-phosphate <=> IDP + D-Tagatose 1,6-bisphosphate (R03239, EC 2.7.1.11). Catalysed by 6-phosphofructokinase 1: 112273596, 112283154, 112286176, 112286560, 112286452, 112288805, 112291863, 112293526.
* alpha-D-Galactose 1-phosphate <=> UDP-alpha-D-galactose. UTP + alpha-D-Galactose 1-phosphate <=> Diphosphate + UDP-alpha-D-galactose (R00502, EC 2.7.7.64). Catalysed by UDP-sugar pyrophosphorylase: 112291294, 112284456.
* Lactose => alpha-D-Glucose + D-Galactose. Lactose + H2O <=> alpha-D-Glucose + D-Galactose (R01678, EC 3.2.1.23). Catalysed by beta-galactosidase: 112284787; beta-galactosidase: 112277962, 112290127.
* alpha-D-Glucose <=> alpha-D-Glucose 6-phosphate. ATP + alpha-D-Glucose <=> ADP + alpha-D-Glucose 6-phosphate (R01786, EC 2.7.1.1). Catalysed by hexokinase: 112274461, 112274677, 112276147, 112278758, 112286038, 112287299, 112291479, 112292192, 112292329, 112294977, 112296150.
* Galactan => D-Galactose. Galactan + H2O <=> D-Galactose + Galactan (R01105, EC 3.2.1.23). Catalysed by beta-galactosidase: 112284787.
* alpha-D-Galactosyl-(1->3)-1D-myo-inositol <=> D-Galactose + myo-Inositol. alpha-D-Galactosyl-(1->3)-1D-myo-inositol + H2O <=> myo-Inositol + D-Galactose (R01194, EC 3.2.1.22). Catalysed by alpha-galactosidase: 112295561.
* Sucrose + alpha-D-Galactosyl-(1->3)-1D-myo-inositol => Raffinose. alpha-D-Galactosyl-(1->3)-1D-myo-inositol + Sucrose <=> myo-Inositol + Raffinose (R02411, EC 2.4.1.82). Catalysed by raffinose synthase: 112276063, 112285759.
* Raffinose => Sucrose. Raffinose + H2O <=> D-Galactose + Sucrose (R01103, EC 3.2.1.22). Catalysed by alpha-galactosidase: 112295561.
* Sucrose => D-Glucose + D-Fructose. Sucrose + H2O <=> D-Fructose + D-Glucose (R00801, EC 3.2.1.26). Catalysed by beta-fructofuranosidase: 112275506, 112279070, 112276533, 112283601, 112287801, 112292097.
* Raffinose => Melibiose. Raffinose + H2O <=> Melibiose + D-Fructose (R02410, EC 3.2.1.26). Catalysed by beta-fructofuranosidase: 112275506, 112279070, 112276533, 112283601, 112287801, 112292097.
* Melibiose => D-Galactose + D-Glucose. Melibiose + H2O <=> D-Galactose + D-Glucose (R01101, EC 3.2.1.22). Catalysed by alpha-galactosidase: 112295561.
* Stachyose => D-Galactose + Raffinose. Stachyose + H2O <=> Raffinose + D-Galactose (R03634, EC 3.2.1.22). Catalysed by alpha-galactosidase: 112295561.
* Stachyose => D-Gal alpha 1->6D-Gal alpha 1->6D-Glucose. Stachyose + H2O <=> D-Gal alpha 1->6D-Gal alpha 1->6D-Glucose + D-Fructose (R03635, EC 3.2.1.26). Catalysed by beta-fructofuranosidase: 112275506, 112279070, 112276533, 112283601, 112287801, 112292097.
* D-Gal alpha 1->6D-Gal alpha 1->6D-Glucose => Melibiose + D-Galactose. D-Gal alpha 1->6D-Gal alpha 1->6D-Glucose + H2O <=> D-Galactose + Melibiose (R05549, EC 3.2.1.22). Catalysed by alpha-galactosidase: 112295561.
* D-Glucose 1-phosphate <=> UDP-glucose. UTP + D-Glucose 1-phosphate <=> Diphosphate + UDP-glucose (R00289, EC 2.7.7.64, 2.7.7.9). Catalysed by UTP--glucose-1-phosphate uridylyltransferase: 112275992, 112288713, 112290168; UDP-sugar pyrophosphorylase: 112291294, 112284456.
* D-Glucose 1-phosphate <=> alpha-D-Glucose 6-phosphate (R00959, EC 5.4.2.2). Catalysed by phosphoglucomutase: 112277516, 112286951, 112293410, 112292642.
* 3-beta-D-Galactosyl-sn-glycerol <=> Glycerol + D-Galactose. 3-beta-D-Galactosyl-sn-glycerol + H2O <=> D-Galactose + Glycerol (R01104, EC 3.2.1.22). Catalysed by alpha-galactosidase: 112295561.
* Epimelibiose <=> D-Mannose + D-Galactose. Epimelibiose + H2O <=> D-Mannose + D-Galactose (R01329, EC 3.2.1.22). Catalysed by alpha-galactosidase: 112295561.
* Melibiitol <=> D-Sorbitol + D-Galactose. Melibiitol + H2O <=> D-Sorbitol + D-Galactose (R02926, EC 3.2.1.22). Catalysed by alpha-galactosidase: 112295561.
